# Carbohydrate metabolism

Organism: Zostera marina
Source: MapMan bin assignment (PLAZA 5.0)

Carbohydrate metabolism > sucrose metabolism (49):
Zosma01g05140 Zosma01g17220 Zosma01g19580 Zosma01g26670 Zosma01g36990 Zosma02g01840 Zosma02g01990 Zosma02g04890 Zosma02g05300 Zosma02g06400 Zosma02g13290 Zosma02g15040 Zosma02g18770 Zosma02g20080 Zosma02g25910 Zosma03g06930 Zosma03g11150 Zosma03g17910 Zosma03g20670 Zosma03g23517 Zosma03g24650 Zosma03g27870 Zosma03g28150 Zosma03g34120 Zosma04g07920
Zosma04g14260 Zosma04g23850 Zosma04g24430 Zosma04g25170 Zosma04g25180 Zosma04g25590 Zosma05g00730 Zosma05g00800 Zosma05g04890 Zosma05g10490 Zosma05g11460 Zosma05g13110 Zosma05g19190 Zosma05g25620 Zosma05g28210 Zosma06g02270 Zosma06g02560 Zosma06g02960 Zosma06g05660 Zosma06g10520 Zosma06g11450 Zosma06g14860 Zosma06g17360 Zosma06g21630

Carbohydrate metabolism > gluconeogenesis (6):
- Zosma06g30270
- Zosma02g25610
- Zosma03g32050
- Zosma04g21090
- Zosma04g23850
- Zosma01g20510

Carbohydrate metabolism > fermentation (8):
- Zosma03g36670
- Zosma06g19820
- Zosma06g03600
- Zosma03g04330
- Zosma06g03590
- Zosma06g03570
- Zosma02g21700
- Zosma02g21710

Carbohydrate metabolism > plastidial glycolysis (11):
Zosma06g19380, Zosma05g20170, Zosma03g33830, Zosma01g42340, Zosma01g11740, Zosma06g24120, Zosma03g16760, Zosma06g29310, Zosma05g03590, Zosma06g19020, Zosma06g19370

Carbohydrate metabolism > nucleotide sugar biosynthesis (44):
Zosma01g01970, Zosma01g16750, Zosma01g20590, Zosma01g22790, Zosma01g26340, Zosma01g28230, Zosma01g35630, Zosma01g41450, Zosma02g00540, Zosma02g06260, Zosma02g12920, Zosma02g20670, Zosma02g22370, Zosma02g23380, Zosma02g23810, Zosma02g25670, Zosma03g00560, Zosma03g05140, Zosma03g12440, Zosma03g19620, Zosma03g21670, Zosma03g22590, Zosma03g24000, Zosma03g30050, Zosma04g01460,
Zosma04g08420, Zosma04g08700, Zosma04g14970, Zosma04g18380, Zosma04g25360, Zosma05g00220, Zosma05g02140, Zosma05g02230, Zosma05g09960, Zosma05g10600, Zosma05g33900, Zosma05g33980, Zosma06g00110, Zosma06g02300, Zosma06g10040, Zosma06g11700, Zosma06g15420, Zosma06g25270, Zosma1103g00050

Carbohydrate metabolism > starch metabolism (36):
- Zosma01g11670
- Zosma01g03710
- Zosma01g34240
- Zosma06g29650
- Zosma05g26240
- Zosma01g13880
- Zosma01g04690
- Zosma01g24440
- Zosma04g19980
- Zosma06g08750
- Zosma06g06310
- Zosma03g06960
- Zosma04g26960
- Zosma05g26330
- Zosma04g23350
- Zosma06g17190
- Zosma01g01920
- Zosma02g06070
- Zosma03g32150
- Zosma06g05180
- Zosma03g27630
- Zosma02g05040
- Zosma05g31930
- Zosma03g29020
- Zosma01g37510
- Zosma03g14750
- Zosma01g20150
- Zosma04g08740
- Zosma05g31400
- Zosma06g26290
- Zosma03g17270
- Zosma06g23480
- Zosma06g06450
- Zosma01g38190
- Zosma06g05960
- Zosma01g07270

Carbohydrate metabolism > trehalose metabolism (8):
Zosma03g09440 Zosma01g12610 Zosma04g19870 Zosma01g11730 Zosma06g02950 Zosma04g26550 Zosma03g33720 Zosma01g05670

Carbohydrate metabolism > oligosaccharide metabolism (6):
- Zosma01g29010
- Zosma04g26230
- Zosma04g26560
- Zosma06g18360
- Zosma06g23260
- Zosma06g26930

Carbohydrate metabolism > sorbitol metabolism (1):
Zosma03g06780

Carbohydrate metabolism > mannose metabolism (5):
Zosma01g13330, Zosma04g05790, Zosma05g32370, Zosma06g05520, Zosma06g05530

Carbohydrate metabolism > galactose metabolism (1):
- Zosma01g12140

Carbohydrate metabolism > ribose metabolism (1):
Zosma03g01440

Carbohydrate metabolism > oxidative pentose phosphate pathway (14):
Zosma01g31390, Zosma01g33970, Zosma02g10170, Zosma02g24340, Zosma02g24890, Zosma03g01670, Zosma03g03090, Zosma03g05120, Zosma03g15440, Zosma03g22120, Zosma03g32890, Zosma05g29580, Zosma06g29480, Zosma07g02190

Identifier: 3
Child terms with annotated genes: Carbohydrate metabolism > sucrose metabolism (49); Carbohydrate metabolism > gluconeogenesis (6); Carbohydrate metabolism > fermentation (8); Carbohydrate metabolism > plastidial glycolysis (11); Carbohydrate metabolism > nucleotide sugar biosynthesis (44); Carbohydrate metabolism > starch metabolism (36); Carbohydrate metabolism > trehalose metabolism (8); Carbohydrate metabolism > oligosaccharide metabolism (6); Carbohydrate metabolism > sorbitol metabolism (1); Carbohydrate metabolism > mannose metabolism (5); Carbohydrate metabolism > galactose metabolism (1); Carbohydrate metabolism > ribose metabolism (1); Carbohydrate metabolism > oxidative pentose phosphate pathway (14)
